# Biofilm formation - Pseudomonas aeruginosa - Pseudomonas simiae PCL1751
KEGG pathway pfw02025
Organism: Pseudomonas simiae PCL1751 (Prokaryotes > Bacteria > other Gammaproteobacteria > Pseudomonas)
Derived from the reference map by orthology, which does not show that the pathway is active here.
Class: Cellular Processes > Cellular community - prokaryotes

Surface colonization and subsequent biofilm formation and development provide numerous advantages to microorganisms. The main key actors relevant in the regulation of biofilm formation by Pseudomonas aeruginosa include cAMP/Vfr signaling, quorum sensing (QS) systems, Gac/Rsm pathway, and c-di-GMP signaling. cAMP/Vfr signaling regulates the transcription of hundreds of genes encoding diverse virulence factors, including the type 2 secretion system and type 3 secretion system and their associated toxins, type IV pili, and flagella. It is demonstrated that the accumulation of cAMP inhibits the attachment phase of biofilm formation. The QS systems are arranged hierarchically with the las system positively regulating both the rhl and PQS systems. These three QS systems are involved in the regulation of virulence factor production, biofilm maturation, and motility phenotypes. GacS/GacA two-component system is promoting the expression of two small regulatory RNAs, RsmY and RsmZ, which sequester the translational repressor RsmA. Titration of RsmA induces the production of sessile and biofilm determinants, whereas free RsmA leads to a planktonic and more virulent lifestyle. c-di-GMP is a ubiquitous bacterial second messenger. Synthesis and degradation of c-di-GMP is facilitated by diguanylate cyclases (DGC) and phosphodiesterases (PDE). High intracellular levels of c-di-GMP evoke the processes leading to the production of biofilm matrix, while a decrease in its level causes an increase in cell motility and transition into the planktonic forms of growth.

Interactions and regulation (reference wiring, genes placed by orthology)
* Key: -> activation, -| inhibition, => induced expression, =| repressed expression, --- binding, -+- dissociation, ..> indirect effect, -/- lost interaction, ... state change.
* the complex of chpC + pilI + pilJ + chpA -> pilH; pilG (phosphorylation)
* vfr =| fleQ
* ladS -> gacS
* gacS -> gacA/PF1751_v1c34080 [uvrY] (phosphorylation)
* PF1751_v1c39270 [hsbA] -| flgM
* flgM -| fliA
* csrA =| ppkA group (ppkA, stp1, pppA, tagF, tssM, tssK, fha, tssA, tssB, tssC, hcp, tssG); algA group (algA, pslB, pslC, pslD, pslE, pslG, pslH, pslJ, pslK, PF1751_v1c18890 [pslL])
* the complex of wspA + wspB/wspD + wspE -> wspR; wspF (phosphorylation)
* wspF -| wspA
* retS -| gacS
* 3',5'-Cyclic diGMP -> pelD; alg44
* 3',5'-Cyclic diGMP -| fleQ
* fleQ =| algA group; pelA; pelB; pelC; pelD; pelE; pelF; pelG

Genes
* trpE (PF1751_v1c49860): anthranilate synthase, component I [K01657; EC 4.1.3.27]
* trpG (PF1751_v1c49850): anthranilate synthase component II [K01658; EC 4.1.3.27]
* flgM (PF1751_v1c42420): negative regulator of flagellin synthesis FlgM [K02398]
* fliA (PF1751_v1c39110): motility sigma factor FliA [K02405]
* pilG (PF1751_v1c51710): type IV pilus response regulator PilG [K02657]
* pilH (PF1751_v1c51700): type IV pilus response regulator PilH [K02658]
* pilI (PF1751_v1c51690): type IV pilus biogenesis protein PilI [K02659]
* pilJ (PF1751_v1c51680): type IV pilus biogenesis protein PilJ [K02660]
* csrA (PF1751_v1c36720): carbon storage regulator [K03563]
* icc (PF1751_v1c04660): cyclic AMP phosphodiesterase [K03651; EC 3.1.4.53]
* PF1751_v1c30080: metallophosphatase [K03651; EC 3.1.4.53]
* chpA (PF1751_v1c51670): sensor histidine kinase/response regulator ChpA [K06596]
* chpC (PF1751_v1c51660): chemosensory protein ChpC [K06598]
* gacS (PF1751_v1c31940): sensor protein GacS [K07678; EC 2.7.13.3]
* gacA (PF1751_v1c20180): response regulator GacA [K07689]
* PF1751_v1c34080: LuxR family transcriptional regulator [K07689]
* vfr (PF1751_v1c49810): cyclic nucleotide-binding transcriptional regulator Vfr [K10914]
* fleQ (PF1751_v1c39360): sigma 54 dependent transcriptional regulator FleQ [K10941]
* wspR (PF1751_v1c11740): chemotaxis response regulator WspR [K11444; EC 2.7.7.65]
* tagF (PF1751_v1c54250): type VI secretion system protein ImpM [K11890]
* tssM (PF1751_v1c29740): type VI secretion protein TssM [K11891]
* tssK (PF1751_v1c54280): type VI secretion protein TssK [K11893]
* tssG (PF1751_v1c29820): type VI secretion protein TssG [K11895]
* tssG (PF1751_v1c54370): type VI secretion protein TssG [K11895]
* tssC (PF1751_v1c54330): type VI secretion protein TssC [K11900]
* tssB (PF1751_v1c54320): type VI secretion protein TssB [K11901]
* tssA (PF1751_v1c54310): type VI secretion system protein ImpA [K11902]
* hcp (PF1751_v1c54340): secreted protein Hcp [K11903]
* ppkA (PF1751_v1c54230): serine/threonine protein kinase PpkA [K11912; EC 2.7.11.1]
* fha (PF1751_v1c54300): type VI secretion system protein [K11913]
* stp1 (PF1751_v1c29730): serine/threonine phosphoprotein phosphatase Stp1 [K11915; EC 3.1.3.16]
* pppA (PF1751_v1c54240): serine/threonine phosphoprotein phosphatase PppA [K11915; EC 3.1.3.16]
* wspA (PF1751_v1c11680): methyl-accepting chemotaxis protein WspA [K13487]
* wspB (PF1751_v1c11690): chemotaxis-related protein WspB [K13488]
* wspD (PF1751_v1c11710): chemotaxis-related protein WspD [K13489]
* wspE (PF1751_v1c11720): chemotaxis sensor histidine kinase and response regulator WspE [K13490]
* wspF (PF1751_v1c11730): chemotaxis response regulator WspF [K13491; EC 3.1.1.61]
* algA (PF1751_v1c09370): alginate biosynthesis protein AlgA [K16011; EC 2.7.7.13, 5.3.1.8]
* pslB (PF1751_v1c18990): mannose-1-phosphate guanylyltransferase/mannose-6-phosphate isomerase PslB [K16011; EC 2.7.7.13, 5.3.1.8]
* rhlA (PF1751_v1c51130): rhamnosyltransferase subunit A [K18100; EC 2.4.1.-]
* alg44 (PF1751_v1c09460): alginate biosynthesis protein Alg44 [K19291; EC 2.4.1.33]
* ladS (PF1751_v1c48140): sensor histidine kinase/response regulator [K20971]
* retS (PF1751_v1c05720): sensor histidine kinase/response regulator RetS [K20972]
* PF1751_v1c17030: sensor histidine kinase/response regulator [K20973; EC 2.7.13.3]
* PF1751_v1c17840: sensor histidine kinase/response regulator [K20974; EC 2.7.13.3]
* PF1751_v1c34160: sensor kinase protein RcsC [K20975; EC 2.7.13.3]
* PF1751_v1c39270: anti-anti-sigma factor [K20978]
* pslD (PF1751_v1c18970): polysaccharide biosynthesis/export protein PslD [K20987]
* pslE (PF1751_v1c18960): polysaccharide biosynthesis protein PslE [K20998]
* pslG (PF1751_v1c18940): polysaccharide biosynthesis protein PslG [K21000]
* pslH (PF1751_v1c18930): polysaccharide biosynthesis protein PslH [K21001]
* pslJ (PF1751_v1c18910): polysaccharide biosynthesis protein PslJ [K21003]
* pslK (PF1751_v1c18900): polysaccharide biosynthesis protein PslK [K21004]
* PF1751_v1c18890: hypothetical protein [K21005]
* pelA (PF1751_v1c02700): polysaccharide biosynthesis protein PelA [K21006]
* pelB (PF1751_v1c02710): polysaccharide biosynthesis protein PelB [K21007]
* pelC (PF1751_v1c02720): polysaccharide biosynthesis protein PelC [K21008]
* pelD (PF1751_v1c02730): polysaccharide biosynthesis protein PelD [K21009]
* pelE (PF1751_v1c02740): polysaccharide biosynthesis protein PelE [K21010]
* pelF (PF1751_v1c02750): polysaccharide biosynthesis protein PelF [K21011]
* pelG (PF1751_v1c02760): polysaccharide biosynthesis protein PelG [K21012]
* PF1751_v1c31800: diguanylate cyclase [K21021; EC 2.7.7.65]
* PF1751_v1c46600: diguanylate cyclase (GGDEF) domain protein, YfiN family [K21021; EC 2.7.7.65]
* PF1751_v1c24170: signaling repeat/GGDEF domain/EAL domain protein [K21023; EC 2.7.7.65]
* PF1751_v1c43560: diguanylate cyclase (GGDEF) domain/cyclic diguanylate phosphodiesterase (EAL) domain lipoprotein [K21024; EC 3.1.4.52]
* pslC (PF1751_v1c18980): polysaccharide biosynthesis protein PslC [K25205]
